Vitamins and Cofactor Biosynthesis in Pseudacidovorax intermedius NS331
Subsystem of EMBL GEMs Pseudacidovorax intermedius NS331, a genome-scale metabolic model of Pseudacidovorax intermedius NS331. It holds 6 reactions and 4 genes.
The model file names no subsystems; reactions are grouped by the subsystem or pathway that their identifiers have in BiGG, VMH, KEGG or MetaCyc, so a group may be only a fragment of its pathway.

reaction | equation | compartment | EC | gene rule | PMID
Acyl Carrier Protein Synthase | CoA + H2O → 2 H+ + Pantetheine 4'-phosphate + Adenosine 3',5'-bisphosphate | cytosol | 3.6.1.- | WP_082702145.1 | -
Hydroxymethylpyrimidine kinase (CTP) | 4-Amino-5-hydroxymethyl-2-methylpyrimidine + CTP → 4-Amino-2-methyl-5-phosphomethylpyrimidine + CDP + H+ | cytosol | - | WP_058640731.1 | -
Hydroxymethylpyrimidine kinase (UTP) | 4-Amino-5-hydroxymethyl-2-methylpyrimidine + UTP → 4-Amino-2-methyl-5-phosphomethylpyrimidine + H+ + UDP | cytosol | - | WP_058640731.1 | -
Hydroxymethylpyrimidine kinase (GTP) | 4-Amino-5-hydroxymethyl-2-methylpyrimidine + GTP → 4-Amino-2-methyl-5-phosphomethylpyrimidine + GDP + H+ | cytosol | - | WP_058640731.1 | -
2C-methyl-D-erythritol 2,4 cyclodiphosphate dehydratase | 2-C-methyl-D-erythritol 2,4-cyclodiphosphate + H+ + Ferredoxin (reduced form 4:2) → 1-hydroxy-2-methyl-2-(E)-butenyl 4-diphosphate + H2O + Ferredoxin (oxidized form 4:2) | cytosol | - | WP_058641310.1 | -
Phosphopantothenate-cysteine ligase | D-4'-Phosphopantothenate + CTP + L-Cysteine → N-((R)-4-Phosphopantothenoyl)-L-cysteine + CDP + H+ + Phosphate | cytosol | 6.3.2.5 | WP_058644113.1 | -

Genes: WP_082702145.1, WP_058640731.1, WP_058641310.1, WP_058644113.1